# Phenylalanine metabolism - Eubacterium sulci
KEGG pathway euu00360
Organism: Eubacterium sulci (Prokaryotes > Bacteria > Clostridia > unclassified Anaerovoracaceae)
Projected from a reference pathway through KEGG orthologs, so not all of it need apply to this organism.
Class: Metabolism > Amino acid metabolism

Reactions
- (3S)-3-Hydroxyadipyl-CoA => 3-Oxoadipyl-CoA. (3S)-3-Hydroxyadipyl-CoA + NAD+ <=> 3-Oxoadipyl-CoA + NADH + H+ (R06941, EC 1.1.1.157). Catalysed by 3-hydroxybutyryl-CoA dehydrogenase: ADJ67_00950.
- Phenylpyruvate <=> L-Phenylalanine. L-Phenylalanine + 2-Oxoglutarate <=> Phenylpyruvate + L-Glutamate (R00694, EC 2.6.1.1). Catalysed by aspartate aminotransferase: ADJ67_04400.

Compounds on the reference map, across all species
Pyruvate; Acetyl-CoA; Succinate; L-Phenylalanine; L-Tyrosine; Acetaldehyde; Succinyl-CoA; Fumarate; Phenylpyruvate; trans-Cinnamate; Benzoyl-CoA; Phenylacetyl-CoA; 2-Hydroxy-2,4-pentadienoate; Phenylacetaldehyde; 4-Hydroxyphenylacetate; 3-(2-Hydroxyphenyl)propanoate; trans-2-Hydroxycinnamate; alpha-Oxo-benzeneacetic acid; 3-Oxoadipyl-CoA; D-Phenylalanine; 2-Phenylacetamide; 2-Hydroxy-3-phenylpropenoate; N-Acetyl-L-phenylalanine; 4-Hydroxy-2-oxopentanoate; 3-(2,3-Dihydroxyphenyl)propanoate; Phenylacetylglutamine; 2-Hydroxy-6-oxonona-2,4-diene-1,9-dioate; Phenethylamine; 3-Hydroxyphenylacetate; Phenylacetylglycine; Phenyllactate; Phenylpropanoate; 2-Hydroxyphenylacetate; Phenylethyl alcohol; 2,6-Dihydroxyphenylacetate; Phenylacetic acid; 3-(3-Hydroxyphenyl)propanoic acid; cis-3-(Carboxy-ethyl)-3,5-cyclo-hexadiene-1,2-diol; trans-3-Hydroxycinnamate; cis-3-(3-Carboxyethenyl)-3,5-cyclohexadiene-1,2-diol; trans-2,3-Dihydroxycinnamate; 2-Hydroxy-6-ketononatrienedioate; 5-Carboxy-2-pentenoyl-CoA; (3S)-3-Hydroxyadipyl-CoA; Phenylglyoxylyl-CoA; 3-Oxo-5,6-dehydrosuberyl-CoA; 3-Oxo-5,6-dehydrosuberyl-CoA semialdehyde; 2-Oxepin-2(3H)-ylideneacetyl-CoA; 2-(1,2-Epoxy-1,2-dihydrophenyl)acetyl-CoA

Related pathways
- Glycolysis / Gluconeogenesis; Citrate cycle (TCA cycle); Benzoate degradation; Phenylalanine, tyrosine and tryptophan biosynthesis
